ecModel_batch_improved (Yeast-Species-GEMs, ec_Eremothecium_sinecaudum_GEM): Tyrosine metabolism
Organism: Eremothecium sinecaudum
54 reactions and 11 genes.

reaction | equation | compartment | EC | gene rule | PMID
r_0165: mitochondrial alcohol dehydrogenase | acetaldehyde + H+ + NADH -> ethanol + NAD | mitochondrion | 1.1.1.1 | A0A120K106_9SACH or AW171_hschr84922 [A0A109V139_9SACH] | -
r_0167: aldehyde dehydrogenase (2-methylbutanol, NAD) | 2-methylbutanal + H+ + NADH -> 2-methylbutanol + NAD | mitochondrion | 1.1.1.1 | A0A120K106_9SACH or AW171_hschr84922 [A0A109V139_9SACH] | -
r_0170: aldehyde dehydrogenase (2-phenylethanol, NAD) | H+ + NADH + phenylacetaldehyde -> 2-phenylethanol + NAD | mitochondrion | 1.1.1.1 | A0A120K106_9SACH or AW171_hschr84922 [A0A109V139_9SACH] | -
r_0172: aldehyde dehydrogenase (3-aminopropanal, NAD) | 3-aminopropanal + H2O + NAD -> beta-alanine + 2 H+ + NADH | cytoplasm | 1.2.1.3 | A0A0X8HRE3_9SACH | -
r_0180: aldehyde dehydrogenase (isoamyl alcohol, NAD) | 3-methylbutanal + H+ + NADH -> isoamylol + NAD | mitochondrion | 1.1.1.1 | A0A120K106_9SACH or AW171_hschr84922 [A0A109V139_9SACH] | -
r_0183: aldehyde dehydrogenase (isobutyl alcohol, NAD) | H+ + isobutyraldehyde + NADH -> isobutanol + NAD | mitochondrion | 1.1.1.1 | A0A120K106_9SACH or AW171_hschr84922 [A0A109V139_9SACH] | -
r_0185: aldehyde dehydrogenase (phenylacetaldehyde, NAD) | H2O + NAD + phenylacetaldehyde -> 2 H+ + NADH + phenylacetic acid | cytoplasm | 1.2.1.3 | A0A0X8HRE3_9SACH | -
r_0187: aldehyde dehydrogenase (tryptophol, NAD) | H+ + indol-3-ylacetaldehyde + NADH -> NAD + tryptophol | mitochondrion | 1.1.1.1 | A0A120K106_9SACH or AW171_hschr84922 [A0A109V139_9SACH] | -
arm_r_0166: aldehyde dehydrogenase (2-methylbutanol, NAD) (arm) | 2-methylbutanal + H+ + NADH -> pmet_r_0166 | cytoplasm | - | A0A120K106_9SACH or AW171_hschr84922 [A0A109V139_9SACH] or A0A0X8HV18_9SACH | -
r_0166No1: aldehyde dehydrogenase (2-methylbutanol, NAD) (No1) | pmet_r_0166 + 8.0515e-06 prot_A0A120K106 -> 2-methylbutanol + NAD | cytoplasm | - | A0A120K106_9SACH | -
r_0166No2: aldehyde dehydrogenase (2-methylbutanol, NAD) (No2) | pmet_r_0166 + 8.0515e-06 prot_A0A109V139 -> 2-methylbutanol + NAD | cytoplasm | - | AW171_hschr84922 [A0A109V139_9SACH] | -
r_0166No3: aldehyde dehydrogenase (2-methylbutanol, NAD) (No3) | pmet_r_0166 + 8.0515e-06 prot_A0A0X8HV18 -> 2-methylbutanol + NAD | cytoplasm | - | A0A0X8HV18_9SACH | -
arm_r_0169: aldehyde dehydrogenase (2-phenylethanol, NAD) (arm) | H+ + NADH + phenylacetaldehyde -> pmet_r_0169 | cytoplasm | - | A0A120K106_9SACH or AW171_hschr84922 [A0A109V139_9SACH] or A0A0X8HV18_9SACH | -
r_0169No1: aldehyde dehydrogenase (2-phenylethanol, NAD) (No1) | 8.0515e-06 prot_A0A120K106 + pmet_r_0169 -> 2-phenylethanol + NAD | cytoplasm | - | A0A120K106_9SACH | -
r_0169No2: aldehyde dehydrogenase (2-phenylethanol, NAD) (No2) | 8.0515e-06 prot_A0A109V139 + pmet_r_0169 -> 2-phenylethanol + NAD | cytoplasm | - | AW171_hschr84922 [A0A109V139_9SACH] | -
r_0169No3: aldehyde dehydrogenase (2-phenylethanol, NAD) (No3) | 8.0515e-06 prot_A0A0X8HV18 + pmet_r_0169 -> 2-phenylethanol + NAD | cytoplasm | - | A0A0X8HV18_9SACH | -
arm_r_0179: aldehyde dehydrogenase (isoamyl alcohol, NAD) (arm) | 3-methylbutanal + H+ + NADH -> pmet_r_0179 | cytoplasm | - | A0A120K106_9SACH or AW171_hschr84922 [A0A109V139_9SACH] or A0A0X8HV18_9SACH | -
r_0179No1: aldehyde dehydrogenase (isoamyl alcohol, NAD) (No1) | 8.0515e-06 prot_A0A120K106 + pmet_r_0179 -> isoamylol + NAD | cytoplasm | - | A0A120K106_9SACH | -
r_0179No2: aldehyde dehydrogenase (isoamyl alcohol, NAD) (No2) | 8.0515e-06 prot_A0A109V139 + pmet_r_0179 -> isoamylol + NAD | cytoplasm | - | AW171_hschr84922 [A0A109V139_9SACH] | -
r_0179No3: aldehyde dehydrogenase (isoamyl alcohol, NAD) (No3) | 8.0515e-06 prot_A0A0X8HV18 + pmet_r_0179 -> isoamylol + NAD | cytoplasm | - | A0A0X8HV18_9SACH | -
arm_r_0182: aldehyde dehydrogenase (isobutyl alcohol, NAD) (arm) | H+ + isobutyraldehyde + NADH -> pmet_r_0182 | cytoplasm | - | A0A120K106_9SACH or AW171_hschr84922 [A0A109V139_9SACH] or A0A0X8HV18_9SACH | -
r_0182No1: aldehyde dehydrogenase (isobutyl alcohol, NAD) (No1) | 8.0515e-06 prot_A0A120K106 + pmet_r_0182 -> isobutanol + NAD | cytoplasm | - | A0A120K106_9SACH | -
r_0182No2: aldehyde dehydrogenase (isobutyl alcohol, NAD) (No2) | 8.0515e-06 prot_A0A109V139 + pmet_r_0182 -> isobutanol + NAD | cytoplasm | - | AW171_hschr84922 [A0A109V139_9SACH] | -
r_0182No3: aldehyde dehydrogenase (isobutyl alcohol, NAD) (No3) | 8.0515e-06 prot_A0A0X8HV18 + pmet_r_0182 -> isobutanol + NAD | cytoplasm | - | A0A0X8HV18_9SACH | -
arm_r_0186: aldehyde dehydrogenase (tryptophol, NAD) (arm) | H+ + indol-3-ylacetaldehyde + NADH -> pmet_r_0186 | cytoplasm | - | A0A120K106_9SACH or AW171_hschr84922 [A0A109V139_9SACH] or A0A0X8HV18_9SACH | -
r_0186No1: aldehyde dehydrogenase (tryptophol, NAD) (No1) | 8.0515e-06 prot_A0A120K106 + pmet_r_0186 -> NAD + tryptophol | cytoplasm | - | A0A120K106_9SACH | -
r_0186No2: aldehyde dehydrogenase (tryptophol, NAD) (No2) | 8.0515e-06 prot_A0A109V139 + pmet_r_0186 -> NAD + tryptophol | cytoplasm | - | AW171_hschr84922 [A0A109V139_9SACH] | -
r_0186No3: aldehyde dehydrogenase (tryptophol, NAD) (No3) | 8.0515e-06 prot_A0A0X8HV18 + pmet_r_0186 -> NAD + tryptophol | cytoplasm | - | A0A0X8HV18_9SACH | -
r_0443No1: formaldehyde dehydrogenase (No1) | formaldehyde + glutathione + NAD + 3.1458e-06 prot_A0A0X8HV18 -> H+ + NADH + S-formylglutathione | cytoplasm | - | A0A0X8HV18_9SACH | -
r_1023No1: succinate-semialdehyde dehydrogenase (NADP) (No1) | H2O + NADP(+) + succinic semialdehyde + 1.5783e-06 prot_A0A109UYA4 -> 2 H+ + NADPH + succinate | cytoplasm | - | A0A109UYA4_9SACH | -
r_0018: 2-aminoadipate transaminase | 2-oxoadipic acid + L-glutamate -> 2-oxoglutarate + L-2-aminoadipate | cytoplasm | 2.6.1.39, 2.6.1.57, 2.6.1.7 | A0A0X8HUV6_9SACH or A0A109UXD9_9SACH | -
r_0851: phenylalanine transaminase | 2-oxoglutarate + L-phenylalanine -> keto-phenylpyruvate + L-glutamate | cytoplasm | 2.6.1.39, 2.6.1.57 | A0A0X8HUV6_9SACH | -
r_0851_REV: phenylalanine transaminase (reversible) | keto-phenylpyruvate + L-glutamate -> 2-oxoglutarate + L-phenylalanine | cytoplasm | 2.6.1.39, 2.6.1.57 | A0A0X8HUV6_9SACH | -
r_1056: tryptophan transaminase | 2-oxoglutarate + L-tryptophan -> indole-3-pyruvate + L-glutamate | cytoplasm | 2.6.1.39, 2.6.1.57 | A0A0X8HUV6_9SACH | -
r_0538: histidinol-phosphate transaminase | 3-(imidazol-4-yl)-2-oxopropyl dihydrogen phosphate + L-glutamate -> 2-oxoglutarate + L-histidinol phosphate | cytoplasm | 2.6.1.9 | A0A109UZY9_9SACH | -
r_0018_REV: 2-aminoadipate transaminase (reversible) | 2-oxoglutarate + L-2-aminoadipate -> 2-oxoadipic acid + L-glutamate | cytoplasm | 2.6.1.39, 2.6.1.57, 2.6.1.7 | A0A0X8HUV6_9SACH or A0A109UXD9_9SACH | -
r_1063: tyrosine transaminase | 3-(4-hydroxyphenyl)pyruvate + L-glutamate -> 2-oxoglutarate + L-tyrosine | cytoplasm | 2.6.1.39, 2.6.1.57 | A0A0X8HUV6_9SACH | -
r_1063_REV: tyrosine transaminase (reversible) | 2-oxoglutarate + L-tyrosine -> 3-(4-hydroxyphenyl)pyruvate + L-glutamate | cytoplasm | 2.6.1.39, 2.6.1.57 | A0A0X8HUV6_9SACH | -
arm_r_0216_REV: aspartate transaminase (reversible) (arm) | L-glutamate + oxaloacetate -> pmet_r_0216_REV | cytoplasm | - | A0A0X8HUJ6_9SACH or A0A125RDX8_9SACH | -
r_0216_REVNo1: aspartate transaminase (reversible) (No1) | 4.8393e-07 prot_A0A0X8HUJ6 + pmet_r_0216_REV -> 2-oxoglutarate + L-aspartate | cytoplasm | - | A0A0X8HUJ6_9SACH | -
arm_r_0216: aspartate transaminase (arm) | 2-oxoglutarate + L-aspartate -> pmet_r_0216 | cytoplasm | - | A0A0X8HUJ6_9SACH or A0A125RDX8_9SACH | -
r_0216No1: aspartate transaminase (No1) | pmet_r_0216 + 8.6266e-07 prot_A0A0X8HUJ6 -> L-glutamate + oxaloacetate | cytoplasm | - | A0A0X8HUJ6_9SACH | -
r_0216No2: aspartate transaminase (No2) | pmet_r_0216 + 8.6266e-07 prot_A0A125RDX8 -> L-glutamate + oxaloacetate | cytoplasm | - | A0A125RDX8_9SACH | -
r_0681No1: L-erythro-4-hydroxyglutamate:2-oxoglutarate aminotransferase (No1) | 2-oxoglutarate + erythro-4-hydroxy-L-glutamic acid + 8.6266e-07 prot_A0A0X8HUJ6 -> 4-hydroxy-2-oxoglutarate + L-glutamate | cytoplasm | - | A0A0X8HUJ6_9SACH | -
r_0216_REVNo2: aspartate transaminase (reversible) (No2) | 4.8393e-07 prot_A0A125RDX8 + pmet_r_0216_REV -> 2-oxoglutarate + L-aspartate | cytoplasm | - | A0A125RDX8_9SACH | -
r_0163: alcohol dehydrogenase (ethanol to acetaldehyde) | ethanol + NAD -> acetaldehyde + H+ + NADH | cytoplasm | 1.1.1.1 | A0A120K106_9SACH or AW171_hschr84922 [A0A109V139_9SACH] | -
r_2115: alcohol dehydrogenase, (acetaldehyde to ethanol) | acetaldehyde + H+ + NADH -> ethanol + NAD | cytoplasm | 1.1.1.1 | A0A120K106_9SACH or AW171_hschr84922 [A0A109V139_9SACH] | -
r_2116: acetaldehyde dehydrogenase | acetaldehyde + H2O + NAD -> acetate + H+ + NADH | cytoplasm | 1.2.1.3 | A0A0X8HRE3_9SACH or A0A0X8HR92_9SACH | -
r_0217: aspartate transaminase | L-glutamate + oxaloacetate -> 2-oxoglutarate + L-aspartate | mitochondrion | 2.6.1.1 | A0A125RDX8_9SACH | -
r_0682: L-erythro-4-hydroxyglutamate:2-oxoglutarate aminotransferase | 2-oxoglutarate + erythro-4-hydroxy-L-glutamic acid -> 4-hydroxy-2-oxoglutarate + L-glutamate | mitochondrion | 2.6.1.1 | A0A125RDX8_9SACH | -
r_0218No1: aspartate transaminase (No1) | 2-oxoglutarate [peroxisome] + L-aspartate [peroxisome] + 8.6266e-07 prot_A0A0X8HUJ6 [cytoplasm] -> L-glutamate [peroxisome] + oxaloacetate [peroxisome] | several | - | A0A0X8HUJ6_9SACH | -
r_1065No1: tyrosine transaminase (No1) | 3-(4-hydroxyphenyl)pyruvate [peroxisome] + L-glutamate [peroxisome] + 1.9841e-05 prot_A0A0X8HUJ6 [cytoplasm] -> 2-oxoglutarate [peroxisome] + L-tyrosine [peroxisome] | several | - | A0A0X8HUJ6_9SACH | -
r_0683No1: L-erythro-4-hydroxyglutamate:2-oxoglutarate aminotransferase (No1) | 2-oxoglutarate [peroxisome] + erythro-4-hydroxy-L-glutamic acid [peroxisome] + 8.6266e-07 prot_A0A0X8HUJ6 [cytoplasm] -> 4-hydroxy-2-oxoglutarate [peroxisome] + L-glutamate [peroxisome] | several | - | A0A0X8HUJ6_9SACH | -
r_0218_REVNo1: aspartate transaminase (reversible) (No1) | L-glutamate [peroxisome] + oxaloacetate [peroxisome] + 4.8393e-07 prot_A0A0X8HUJ6 [cytoplasm] -> 2-oxoglutarate [peroxisome] + L-aspartate [peroxisome] | several | - | A0A0X8HUJ6_9SACH | -